DNA replication in Pseudomonas berkeleyensis

Class: Genetic information processing. Proteins placed by automatic annotation (unreviewed entries).

Member: ribonucleoside-diphosphate reductase (EC 1.17.4.1). Genes: HS968_08515 (A0A7G5DTL3), HS968_08520 (A0A7G5DTL4)
  a 2'-deoxyribonucleoside 5'-diphosphate + [thioredoxin]-disulfide + H2O = a ribonucleoside 5'-diphosphate + [thioredoxin]-dithiol [RHEA:23252]
